MapMan bin: Solute transport > primary active transport > V-type ATPase complex > peripheral V1 subcomplex > subunit H
Species: Miscanthus sinensis
Database: MapMan bin assignment (PLAZA 5.0)
Identifier: 24.1.1.2.8
Parent bin: Solute transport > primary active transport > V-type ATPase complex > peripheral V1 subcomplex

Genes assigned to this bin (4):
Misin03G290500, Misin03G290400, Misin07G544600, Misin04G316100
